Organism: Homo sapiens

Components:
1. RNASET2 (Ribonuclease T2, UniProt O00584)
2. MAPK10 (Mitogen-activated protein kinase 10, UniProt P53779)
3. FGD6 (FYVE, RhoGEF and PH domain-containing protein 6, UniProt Q6ZV73)
4. ZNF586 (Zinc finger protein 586, UniProt Q9NXT0)

hu.MAP: huMAP3_11841.1
Evidence: machine learning method evidence used in automatic assertion (ECO:0008004)

Complex: Predicted complex FGD6-MAPK10-RNASET2-ZNF586
Complex Portal accession: CPX-12152